# Thiamine metabolism - Corynebacterium massiliense
KEGG pathway cmas00730
Organism: Corynebacterium massiliense (Prokaryotes > Bacteria > Actinomycetota > Corynebacterium)
Genes are placed on KEGG's reference pathway by orthology. The organism may not use every step.
Class: Metabolism > Metabolism of cofactors and vitamins

Thiamine biosynthesis, prokaryotes, AIR (+ DXP/glycine) => TMP/TPP (module M00895, partly present):
Step 1: Sulfur-carrier protein => Adenylyl-[sulfur-carrier protein]. Reaction R07459. No gene is listed for this step.
Step 2: Adenylyl-[sulfur-carrier protein] => Thiocarboxy-[sulfur-carrier protein]. Reaction R07461. No gene is listed for this step.
Step 3: New starting compound: Glycine => Iminoglycine. Glycine + Oxygen <=> Iminoglycine + Hydrogen peroxide (R07463, EC 1.4.3.19). Catalysed by glycine oxidase: thiO (CMASS_06680).
Step 4: 1-Deoxy-D-xylulose 5-phosphate + Iminoglycine + Thiocarboxy-[sulfur-carrier protein] => 2-[(2R,5Z)-2-Carboxy-4-methylthiazol-5(2H)-ylidene]ethyl phosphate. 1-Deoxy-D-xylulose 5-phosphate + Iminoglycine + Thiocarboxy-[sulfur-carrier protein] <=> 2-[(2R,5Z)-2-Carboxy-4-methylthiazol-5(2H)-ylidene]ethyl phosphate + Sulfur-carrier protein + 2 H2O (R10247, EC 2.8.1.10). Catalysed by thiazole synthase: thiG (CMASS_06690).
Step 5: 2-[(2R,5Z)-2-Carboxy-4-methylthiazol-5(2H)-ylidene]ethyl phosphate => 2-(2-Carboxy-4-methylthiazol-5-yl)ethyl phosphate. Reaction R09977. No gene is listed for this step.
Step 6: New starting compound: Aminoimidazole ribotide => 4-Amino-2-methyl-5-(phosphooxymethyl)pyrimidine. Aminoimidazole ribotide + S-Adenosyl-L-methionine <=> 4-Amino-2-methyl-5-(phosphooxymethyl)pyrimidine + 5'-Deoxyadenosine + L-Methionine + Formate + CO (R03472, EC 4.1.99.17). Catalysed by phosphomethylpyrimidine synthase: thiC (CMASS_06665).
Step 7: 4-Amino-2-methyl-5-(phosphooxymethyl)pyrimidine => 4-Amino-5-hydroxymethyl-2-methylpyrimidine diphosphate. ATP + 4-Amino-2-methyl-5-(phosphooxymethyl)pyrimidine <=> ADP + 4-Amino-5-hydroxymethyl-2-methylpyrimidine diphosphate (R04509, EC 2.7.4.7). Catalysed by hydroxymethylpyrimidine kinase / phosphomethylpyrimidine kinase / thiamine-phosphate diphosphorylase: thiD (CMASS_05245).
Step 8: 4-Amino-5-hydroxymethyl-2-methylpyrimidine diphosphate + 2-(2-Carboxy-4-methylthiazol-5-yl)ethyl phosphate => Thiamin monophosphate. 4-Amino-5-hydroxymethyl-2-methylpyrimidine diphosphate + 2-(2-Carboxy-4-methylthiazol-5-yl)ethyl phosphate <=> Thiamin monophosphate + Diphosphate + CO2 (R10712, EC 2.5.1.3). Catalysed by thiamine-phosphate pyrophosphorylase: thiE (CMASS_06675); hydroxymethylpyrimidine kinase / phosphomethylpyrimidine kinase / thiamine-phosphate diphosphorylase: thiD.
Step 9: Thiamin monophosphate => Thiamin diphosphate. ATP + Thiamin monophosphate <=> ADP + Thiamin diphosphate (R00617, EC 2.7.4.16). Catalysed by thiamine-monophosphate kinase: thiL (CMASS_04755).

Thiamine salvage pathway, HMP/HET => TMP (module M00899, partly present):
Step 1: 5-(2-Hydroxyethyl)-4-methylthiazole => 4-Methyl-5-(2-phosphooxyethyl)thiazole. Reaction R04448. No gene is listed for this step.
Step 2: New starting compound: 4-Amino-5-hydroxymethyl-2-methylpyrimidine => 4-Amino-2-methyl-5-(phosphooxymethyl)pyrimidine. ATP + 4-Amino-5-hydroxymethyl-2-methylpyrimidine <=> ADP + 4-Amino-2-methyl-5-(phosphooxymethyl)pyrimidine (R03471, EC 2.7.1.49). Catalysed by hydroxymethylpyrimidine kinase / phosphomethylpyrimidine kinase / thiamine-phosphate diphosphorylase: thiD.
Step 3: 4-Amino-2-methyl-5-(phosphooxymethyl)pyrimidine => 4-Amino-5-hydroxymethyl-2-methylpyrimidine diphosphate. Reaction R04509 (thiD), as in step 7 of module M00895.
Step 4: 4-Amino-5-hydroxymethyl-2-methylpyrimidine diphosphate + 4-Methyl-5-(2-phosphooxyethyl)thiazole => Thiamin monophosphate. 4-Amino-5-hydroxymethyl-2-methylpyrimidine diphosphate + 4-Methyl-5-(2-phosphooxyethyl)thiazole <=> Diphosphate + Thiamin monophosphate (R03223, EC 2.5.1.3). Catalysed by thiamine-phosphate pyrophosphorylase: thiE; hydroxymethylpyrimidine kinase / phosphomethylpyrimidine kinase / thiamine-phosphate diphosphorylase: thiD.

Further reactions:
Thiamin monophosphate => Thiamine. Thiamin monophosphate + H2O <=> Thiamine + Orthophosphate (R02135, EC 3.1.3.1, 3.1.3.100). Catalysed by alkaline phosphatase: phoA (CMASS_08990); ribosome biogenesis GTPase / thiamine phosphate phosphatase: rsgA (CMASS_02725).
Thiamin diphosphate => Thiamin monophosphate. Thiamin diphosphate + H2O <=> Thiamin monophosphate + Orthophosphate (R00615, EC 3.6.1.-). Catalysed by ribosome biogenesis GTPase / thiamine phosphate phosphatase: rsgA.
Thiamin diphosphate => Thiamin triphosphate. Thiamin diphosphate + ADP <=> Thiamin triphosphate + AMP (R11319, EC 2.7.4.3). Catalysed by adenylate kinase: adk (CMASS_01825).
D-Glyceraldehyde 3-phosphate + Pyruvate => 1-Deoxy-D-xylulose 5-phosphate. Pyruvate + D-Glyceraldehyde 3-phosphate <=> 1-Deoxy-D-xylulose 5-phosphate + CO2 (R05636, EC 2.2.1.7). Catalysed by 1-deoxy-D-xylulose-5-phosphate synthase: dxs (CMASS_06045).
[Enzyme]-cysteine + L-Cysteine => [Enzyme]-S-sulfanylcysteine. [Enzyme]-cysteine + L-Cysteine <=> [Enzyme]-S-sulfanylcysteine + L-Alanine (R07460, EC 2.8.1.7). Catalysed by cysteine desulfurase: iscS (CMASS_04525).
